UDP-N-acetyl-alpha-D-glucosamine biosynthesis in Climacteris rufus

Class: Nucleotide-sugar biosynthesis. Proteins placed by automatic annotation (unreviewed entries).

Sub-pathway: N-acetyl-alpha-D-glucosamine 1-phosphate from alpha-D-glucosamine 6-phosphate (route I)
Step 1 of 2: glucosamine-phosphate N-acetyltransferase (EC 2.3.1.4). Genes: Gnpnat1 (CLIRUF_R10127, A0A7K6QZI4)
  D-glucosamine 6-phosphate + acetyl-CoA = N-acetyl-D-glucosamine 6-phosphate + CoA + H(+) [RHEA:10292]
Step 2 of 2: phosphoacetylglucosamine mutase (EC 5.4.2.3). Genes: Pgm3 (CLIRUF_R13629, A0A7K6QDL0)
  N-acetyl-alpha-D-glucosamine 1-phosphate = N-acetyl-D-glucosamine 6-phosphate [RHEA:23804]

Sub-pathway: alpha-D-glucosamine 6-phosphate from D-fructose 6-phosphate
Step 1 of 1: glutamine--fructose-6-phosphate transaminase (isomerizing) (EC 2.6.1.16). Genes: Gfpt1 (CLIRUF_R04021, A0A7K6QYT8), Gfpt2 (CLIRUF_R00392, A0A7K6R1W3)
  D-fructose 6-phosphate + L-glutamine = D-glucosamine 6-phosphate + L-glutamate [RHEA:13237]
